# Chloroalkane and chloroalkene degradation - Macrococcus equipercicus
KEGG pathway mequ00625
Organism: Macrococcus equipercicus (Prokaryotes > Bacteria > Bacilli > Macrococcus)
Projected from a reference pathway through KEGG orthologs, so not all of it need apply to this organism.
Only part of this genome's gene assignments is listed here.
Class: Metabolism > Xenobiotics biodegradation and metabolism

[Reactions]
  trans-3-Chloro-2-propene-1-ol => trans-3-Chloroallyl aldehyde. trans-3-Chloro-2-propene-1-ol + NAD+ <=> trans-3-Chloroallyl aldehyde + NADH + H+ (R05233, EC 1.1.1.1). Catalysed by S-(hydroxymethyl)glutathione dehydrogenase / alcohol dehydrogenase: KFV11_00820.
  cis-3-Chloro-2-propene-1-ol => cis-3-Chloroallyl aldehyde. cis-3-Chloro-2-propene-1-ol + NAD+ <=> cis-3-Chloroallyl aldehyde + NADH + H+ (R05234, EC 1.1.1.1). Catalysed by S-(hydroxymethyl)glutathione dehydrogenase / alcohol dehydrogenase: KFV11_00820.
